A KEGG organism pathway
Organism: Kitasatospora cathayae (Prokaryotes > Bacteria > Actinomycetota > Kitasatospora)
The steps and any description are KEGG's general ones. This genome's genes are matched to them by orthology.
Only part of this genome's gene assignments is listed here.

Genes
rplA (O1G21_22630): large subunit ribosomal protein L1 [K02863]
rplJ (O1G21_22655): large subunit ribosomal protein L10 [K02864]
rplK (O1G21_22625): large subunit ribosomal protein L11 [K02867]
rplN (O1G21_22880): large subunit ribosomal protein L14 [K02874]
rplO (O1G21_22925): large subunit ribosomal protein L15 [K02876]
rplP (O1G21_22865): large subunit ribosomal protein L16 [K02878]
rplQ (O1G21_22975): large subunit ribosomal protein L17 [K02879]
rplR (O1G21_22910): large subunit ribosomal protein L18 [K02881]
rplT (O1G21_30810): large subunit ribosomal protein L20 [K02887]
rplU (O1G21_25675): large subunit ribosomal protein L21 [K02888]
rplV (O1G21_22855): large subunit ribosomal protein L22 [K02890]
rplW (O1G21_22840): large subunit ribosomal protein L23 [K02892]
rplX (O1G21_22885): large subunit ribosomal protein L24 [K02895]
rpmA (O1G21_25680): large subunit ribosomal protein L27 [K02899]
rpmB (O1G21_14005): large subunit ribosomal protein L28 [K02902]
rpmB (O1G21_33865): large subunit ribosomal protein L28 [K02902]
rpmC (O1G21_22870): large subunit ribosomal protein L29 [K02904]
rplC (O1G21_22830): large subunit ribosomal protein L3 [K02906]
rpmD (O1G21_22920): large subunit ribosomal protein L30 [K02907]
rpmF (O1G21_13965): large subunit ribosomal protein L32 [K02911]
rpmG (O1G21_22570): large subunit ribosomal protein L33 [K02913]
rpmG (O1G21_33860): large subunit ribosomal protein L33 [K02913]
rpmH (O1G21_19765): large subunit ribosomal protein L34 [K02914]
rpmI (O1G21_30805): large subunit ribosomal protein L35 [K02916]
rpmJ (O1G21_22955): large subunit ribosomal protein L36 [K02919]
rplE (O1G21_22890): large subunit ribosomal protein L5 [K02931]
rplI (O1G21_19915): large subunit ribosomal protein L9 [K02939]
rpsA (O1G21_28460): small subunit ribosomal protein S1 [K02945]
rpsK (O1G21_22965): small subunit ribosomal protein S11 [K02948]
rpsL (O1G21_22745): small subunit ribosomal protein S12 [K02950]
rpsM (O1G21_22960): small subunit ribosomal protein S13 [K02952]
O1G21_22895: type Z 30S ribosomal protein S14 [K02954]
rpsO (O1G21_25290): small subunit ribosomal protein S15 [K02956]
rpsP (O1G21_13865): small subunit ribosomal protein S16 [K02959]
rpsQ (O1G21_22875): small subunit ribosomal protein S17 [K02961]
rpsR (O1G21_19910): small subunit ribosomal protein S18 [K02963]
rpsS (O1G21_22850): small subunit ribosomal protein S19 [K02965]
rpsB (O1G21_13780): small subunit ribosomal protein S2 [K02967]
rpsC (O1G21_22860): small subunit ribosomal protein S3 [K02982]
rpsD (O1G21_31245): small subunit ribosomal protein S4 [K02986]
rpsE (O1G21_22915): small subunit ribosomal protein S5 [K02988]
rpsF (O1G21_19900): small subunit ribosomal protein S6 [K02990]
rpsG (O1G21_22750): small subunit ribosomal protein S7 [K02992]
rpsH (O1G21_22900): small subunit ribosomal protein S8 [K02994]
rpsI (O1G21_22995): small subunit ribosomal protein S9 [K02996]

Name of this pathway: Ribosome - Kitasatospora cathayae
KEGG pathway kch03010
Class: Genetic Information Processing > Translation
